Organism: Volvox carteri f. nagariensis. Proteins placed by automatic annotation (unreviewed entries).

Member: ribonucleoside-diphosphate reductase (EC 1.17.4.1). Genes: VOLCADRAFT_82353 (D8U482)
  a 2'-deoxyribonucleoside 5'-diphosphate + [thioredoxin]-disulfide + H2O = a ribonucleoside 5'-diphosphate + [thioredoxin]-dithiol [RHEA:23252]

Pathway: DNA replication (genetic information processing) in Volvox carteri f. nagariensis.
